Acetyl-CoA biosynthesis in Microbacterium protaetiae

Class: Metabolic intermediate biosynthesis. Proteins placed by automatic annotation (unreviewed entries).

Sub-pathway: acetyl-CoA from acetate
Step 1 of 2: acetate kinase (EC 2.7.2.1). Genes: ackA (ET475_01525, A0A4P6ELV1)
  acetate + ATP = acetyl phosphate + ADP [RHEA:11352]
Step 2 of 2: phosphate acetyltransferase (EC 2.3.1.8). Genes: ET475_01530 (A0A4P6ECR4)
  acetyl-CoA + phosphate = acetyl phosphate + CoA [RHEA:19521]
